Ligilactobacillus salivarius T25a
=================================

Carbohydrate-active enzymes of this genome, by CAZy family (locus or protein name [GenBank protein]).
Taxonomy ID: 1624
Lineage: cellular organisms; Bacteria; Bacillati; Bacillota; Bacilli; Lactobacillales; Lactobacillaceae; Ligilactobacillus
Glycoside Hydrolases (GH) in 15 proteins; GlycosylTransferases (GT) in 44 proteins; Carbohydrate Esterases (CE) in 1 proteins; Carbohydrate-Binding Modules (CBM) in 10 proteins

GH1 (1): ACN6K0_09445 (fragment) [XPZ94021.1]
GH2 (1): ACN6K0_01500 [XPZ93233.1]
GH3 (1): ACN6K0_04245 [XPZ93710.1]
GH25 (1): ACN6K0_08995 [XPZ93816.1]
GH32 (1): ACN6K0_02820 [XPZ93465.1]
GH33 (1): ACN6K0_09285 (fragment) [XPZ93977.1]
GH36 (2): ACN6K0_01470 [XPZ93227.1]; ACN6K0_07065 [XPZ92695.1]
GH65 (1): ACN6K0_05735 [XPZ92454.1]
GH73 (2): ACN6K0_05610 [XPZ92431.1]; ACN6K0_04510 [XPZ92227.1]
GHnc (1): ACN6K0_08970 (fragment) [XPZ93811.1]
GT2 (17): ACN6K0_02785 [XPZ93459.1]; ACN6K0_08270 [XPZ92922.1]; ACN6K0_02325 [XPZ93374.1]; ACN6K0_02915 [XPZ93480.1]; ACN6K0_02985 [XPZ93494.1]; ACN6K0_04260 [XPZ93713.1]; ACN6K0_04215 [XPZ93704.1]; ACN6K0_02965 [XPZ93490.1]; ACN6K0_04345 [XPZ93728.1]; ACN6K0_04220 [XPZ93705.1]; ACN6K0_02970 [XPZ93491.1]; ACN6K0_02975 [XPZ93492.1]; ACN6K0_03270 [XPZ93547.1]; ACN6K0_02930 [XPZ93483.1]; ACN6K0_04250 [XPZ93711.1]; ACN6K0_02925 [XPZ93482.1]; ACN6K0_02980 [XPZ93493.1]
GT2+GT8 (1): ACN6K0_02945 [XPZ93486.1]
GT4 (4): ACN6K0_02990 (GtfA) [XPZ93495.1]; ACN6K0_01430 [XPZ93219.1]; ACN6K0_01425 [XPZ93218.1]; ACN6K0_04280 [XPZ93744.1]
GT8 (2): ACN6K0_02960 (GtfB) [XPZ93489.1]; ACN6K0_02910 [XPZ93479.1]
GT14 (1): ACN6K0_04335 [XPZ93726.1]
GT26 (1): ACN6K0_05865 [XPZ92471.1]
GT28 (1): ACN6K0_06915 (MurG) [XPZ92667.1]
GT32 (1): ACN6K0_08275 [XPZ92923.1]
GT51 (2): ACN6K0_07325 [XPZ92744.1]; ACN6K0_00845 [XPZ93145.1]
GT111 (1): ACN6K0_04210 [XPZ93703.1]
GT113 (7): ACN6K0_02955 [XPZ93488.1]; ACN6K0_02920 [XPZ93481.1]; ACN6K0_02940 (fragment) [XPZ93485.1]; ACN6K0_02935 [XPZ93484.1]; ACN6K0_04360 [XPZ92199.1]; ACN6K0_02950 [XPZ93487.1]; ACN6K0_08280 [XPZ92924.1]
GT119 (2): ACN6K0_00170 [XPZ93015.1]; ACN6K0_08475 [XPZ92961.1]
GT125 (2): ACN6K0_04355 [XPZ93773.1]; ACN6K0_02350 [XPZ93379.1]
GTnc (1): ACN6K0_04265 [XPZ93714.1]
CE9 (1): ACN6K0_04785 (NagA) [XPZ92278.1]
CBM34+GH13 (2): ACN6K0_05685 [XPZ92446.1]; ACN6K0_02810 [XPZ93464.1]
CBM40+GH33 (1): ACN6K0_09290 (fragment) [XPZ94017.1]
CBM50 (6): ACN6K0_07550 [XPZ92783.1]; ACN6K0_05160 [XPZ92352.1]; ACN6K0_07010 [XPZ92684.1]; ACN6K0_07000 [XPZ92682.1]; ACN6K0_05800 [XPZ93750.1]; ACN6K0_01510 [XPZ93235.1]
CBM50+CBM50+CBM50 (1): ACN6K0_02680 [XPZ93438.1]